Organism: Roseiconus nitratireducens. Proteins placed by automatic annotation (unreviewed entries).

Sub-pathway: L-tryptophan from chorismate
Step 1 of 5: anthranilate synthase (EC 4.1.3.27). Genes: trpE (FYK55_11340, A0A5M6D8C5)
  chorismate + L-glutamine = anthranilate + pyruvate + L-glutamate + H(+) [RHEA:21732]
Step 2 of 5: anthranilate phosphoribosyltransferase (EC 2.4.2.18). Genes: trpD (FYK55_03395, A0A5M6DEJ8)
  N-(5-phospho-beta-D-ribosyl)anthranilate + diphosphate = 5-phospho-alpha-D-ribose 1-diphosphate + anthranilate [RHEA:11768]
Step 3 of 5: phosphoribosylanthranilate isomerase (EC 5.3.1.24). Genes: trpF (FYK55_19850, A0A5M6D211)
  N-(5-phospho-beta-D-ribosyl)anthranilate = 1-(2-carboxyphenylamino)-1-deoxy-D-ribulose 5-phosphate [RHEA:21540]
Step 4 of 5: indole-3-glycerol-phosphate synthase (EC 4.1.1.48). Genes: trpC (FYK55_13420, A0A5M6D9D3)
  1-(2-carboxyphenylamino)-1-deoxy-D-ribulose 5-phosphate + H(+) = (1S,2R)-1-C-(indol-3-yl)glycerol 3-phosphate + CO2 + H2O [RHEA:23476]
Step 5 of 5: tryptophan synthase (EC 4.2.1.20). Genes: trpB (FYK55_08510, A0A5M6D9Y1), trpA (FYK55_04690, A0A5M6DIX3)
  (1S,2R)-1-C-(indol-3-yl)glycerol 3-phosphate + L-serine = D-glyceraldehyde 3-phosphate + L-tryptophan + H2O [RHEA:10532]

Pathway: L-tryptophan biosynthesis (amino-acid biosynthesis) in Roseiconus nitratireducens.
